Glutathione metabolism - Candidatus Blochmanniella pennsylvanica
KEGG pathway bpn00480
Organism: Candidatus Blochmanniella pennsylvanica (Prokaryotes > Bacteria > Enterobacteria > Blochmanniella)
Genes are placed on KEGG's reference pathway by orthology. The organism may not use every step.
Class: Metabolism > Metabolism of other amino acids

Reactions:
  Cys-Gly => Glycine + L-Cysteine. Cys-Gly + H2O <=> L-Cysteine + Glycine (R00899, EC 3.4.11.1). Catalysed by leucyl aminopeptidase: pepA (BPEN_035).
  R-S-Cysteinylglycine => S-Substituted L-cysteine + Glycine. R-S-Cysteinylglycine + H2O <=> S-Substituted L-cysteine + Glycine (R04951, EC 3.4.11.1). Catalysed by leucyl aminopeptidase: pepA.
  NADP+ => NADPH. 6-Phospho-D-gluconate + NADP+ <=> D-Ribulose 5-phosphate + CO2 + NADPH + H+ (R01528, EC 1.1.1.44). Catalysed by 6-phosphogluconate dehydrogenase: gnd (BPEN_485).
  NADP+ => NADPH. beta-D-Glucose 6-phosphate + NADP+ <=> D-Glucono-1,5-lactone 6-phosphate + NADPH + H+ (R02736, EC 1.1.1.363, 1.1.1.49). Catalysed by glucose-6-phosphate 1-dehydrogenase: zwf (BPEN_464).
